Pathway: Arginine biosynthesis - Chelonus insularis
KEGG pathway cins00220
Organism: Chelonus insularis (Eukaryotes > Animals > Insects > Hymenoptera)
Projected from a reference pathway through KEGG orthologs, so not all of it need apply to this organism.
Class: Metabolism > Amino acid metabolism

## Reactions
* Ammonia => L-Glutamine. ATP + L-Glutamate + Ammonia <=> ADP + Orthophosphate + L-Glutamine (R00253, EC 6.3.1.2). Catalysed by glutamine synthetase: Gs2 (118073814).
* L-Glutamine => Carbamoyl phosphate. 2 ATP + L-Glutamine + HCO3- + H2O <=> 2 ADP + Orthophosphate + L-Glutamate + Carbamoyl phosphate (R00575, EC 6.3.5.5). Catalysed by carbamoyl-phosphate synthase / aspartate carbamoyltransferase / dihydroorotase: rudimentary (118064350).
* N-Acetylornithine => L-Ornithine. N-Acetylornithine + H2O <=> Acetate + L-Ornithine (R00669, EC 3.5.1.14). Catalysed by aminoacylase: 118074271.
* L-Arginine => L-Ornithine + Urea. L-Arginine + H2O <=> L-Ornithine + Urea (R00551, EC 3.5.3.1). Catalysed by arginase: arg (118072075).
* L-Glutamate <=> Ammonia. L-Glutamate + NAD+ + H2O <=> 2-Oxoglutarate + Ammonia + NADH + H+ (R00243, EC 1.4.1.3). Catalysed by glutamate dehydrogenase (NAD(P)+): Gdh (118066751).
* L-Glutamate <=> Ammonia. L-Glutamate + NADP+ + H2O <=> 2-Oxoglutarate + Ammonia + NADPH + H+ (R00248, EC 1.4.1.3). Catalysed by glutamate dehydrogenase (NAD(P)+): Gdh.
* L-Arginine <=> L-Citrulline. 2 L-Arginine + 4 Oxygen + 3 NADPH + 3 H+ <=> 2 Nitric oxide + 2 L-Citrulline + 3 NADP+ + 4 H2O (R00557, EC 1.14.13.39). Catalysed by nitric-oxide synthase, brain: Nos (118068607).
* L-Glutamine => Ammonia. L-Glutamine + H2O <=> L-Glutamate + Ammonia (R00256, EC 3.5.1.2, 6.3.5.5). Catalysed by glutaminase: GLS (118069634); carbamoyl-phosphate synthase / aspartate carbamoyltransferase / dihydroorotase: rudimentary.
* 2-Oxoglutarate => L-Glutamate. L-Alanine + 2-Oxoglutarate <=> Pyruvate + L-Glutamate (R00258, EC 2.6.1.2). Catalysed by alanine transaminase: 118070243.
* 2-Oxoglutarate => L-Glutamate. L-Aspartate + 2-Oxoglutarate <=> Oxaloacetate + L-Glutamate (R00355, EC 2.6.1.1). Catalysed by aspartate aminotransferase, cytoplasmic: Got1 (118069315); aspartate aminotransferase, mitochondrial: Got2 (118073532).
